FMN biosynthesis in Rosellinia necatrix

Class: Cofactor biosynthesis. Proteins placed by automatic annotation (unreviewed entries).

Sub-pathway: FMN from riboflavin (ATP route)
Step 1 of 1: riboflavin kinase (EC 2.7.1.26). Genes: SAMD00023353_2500390 (A0A1W2TG68), SAMD00023353_2800210 (A0A1W2THT8)
  riboflavin + ATP = FMN + ADP + H(+) [RHEA:14357]
